Cobalamine/B12 biosynthesis in Glutamicibacter arilaitensis Re117

Genome GCF_000197735.1 (Actinomycetota); 2 of 24 orthologous groups present.

- CysG, Uroporphyrinogen-III C-methyltransferase (COG0007; EC 2.1.1.107): AARI_RS09995 (WP_013349180.1, 259 aa), AARI_RS14665 (WP_013350061.1, 339 aa)
  uroporphyrinogen III + 2 S-adenosyl-L-methionine = precorrin-2 + 2 S-adenosyl-L-homocysteine + H(+)
- SirB, Sirohydrochlorin ferrochelatase (COG2138; EC 4.99.1.3): AARI_RS10035 (WP_013349188.1, 246 aa)
  (1) Co-sirohydrochlorin + 2 H(+) = sirohydrochlorin + Co(2+). (2) Co-precorrin-2 + 3 H(+) = precorrin-2 + Co(2+)
Not found in this genome: CobF (COG2243), CobJ (COG1010), CobM (COG2875), CobK (COG2099), CobL (COG2241), CobL (COG2242), CobH (COG2082), CobB (COG1797), CobN (COG1429), CobT2 (COG4547), BtuR (COG2109), PduO (COG2096), CobQ (COG1492), CbiB (COG1270), CobY (COG2266), CobU (COG2087), CobS (COG0368), CbiK (COG4822), CbiG (COG2073), CbiD (COG1903), CobT (COG2038), CbiZ (COG1865)
